Guanine degradation in Chimaeribacter coloradensis

Class: Purine metabolism. Proteins placed by automatic annotation (unreviewed entries).

Sub-pathway: xanthine from guanine
Step 1 of 1: guanine deaminase (EC 3.5.4.3). Genes: guaD (CYR32_12755, A0A2N5E1A1)
  guanine + H2O + H(+) = xanthine + NH4(+) [RHEA:14665]
